Organism: Quercus lobata
Source: MapMan bin assignment (PLAZA 5.0)

Subunit alpha (1):
TSA1

Subunit beta (3):
QL06p002280, LOC115957871, QL08p012211

MapMan bin: Amino acid metabolism > biosynthesis > shikimate family > tryptophan > tryptophan synthase heterodimer
Identifier: 4.1.5.3.5
Parent bin: Amino acid metabolism > biosynthesis > shikimate family > tryptophan
Child terms with annotated genes: Amino acid metabolism > biosynthesis > shikimate family > tryptophan > tryptophan synthase heterodimer > subunit alpha (1); Amino acid metabolism > biosynthesis > shikimate family > tryptophan > tryptophan synthase heterodimer > subunit beta (3)
